RNA degradation in Naumovozyma castellii
Subsystem of ecModel_batch_curated (Yeast-Species-GEMs, ec_Naumovozyma_castellii_GEM), a genome-scale metabolic model of Naumovozyma castellii. It holds 8 reactions and 4 genes.

- ATP + D-fructose 6-phosphate → pmet_r_0886 in the cytoplasm. phosphofructokinase (arm), encoded by G0VGB3_NAUCC or G0VEM6_NAUCC.
- pmet_r_0886 + 7.7809e-07 prot_G0VGB3 → ADP + D-fructose 1,6-bisphosphate + H+ in the cytoplasm. phosphofructokinase (No1), encoded by G0VGB3_NAUCC.
- pmet_r_0886 + 7.7809e-07 prot_G0VEM6 → ADP + D-fructose 1,6-bisphosphate + H+ in the cytoplasm. phosphofructokinase (No2), encoded by G0VEM6_NAUCC.
- ATP + sedoheptulose 7-phosphate → pmet_r_0887 in the cytoplasm. phosphofructokinase (s7p) (arm), encoded by G0VGB3_NAUCC or G0VEM6_NAUCC.
- 7.7809e-07 prot_G0VGB3 + pmet_r_0887 → ADP + H+ + sedoheptulose 1,7-bisphosphate in the cytoplasm. phosphofructokinase (s7p) (No1), encoded by G0VGB3_NAUCC.
- 7.7809e-07 prot_G0VEM6 + pmet_r_0887 → ADP + H+ + sedoheptulose 1,7-bisphosphate in the cytoplasm. phosphofructokinase (s7p) (No2), encoded by G0VEM6_NAUCC.
- 2-phospho-D-glyceric acid → H2O + phosphoenolpyruvate in the cytoplasm. enolase (EC 4.2.1.11), encoded by NCAS0C05630 or G0VDS4_NAUCC.
- H2O + phosphoenolpyruvate → 2-phospho-D-glyceric acid in the cytoplasm. enolase (reversible) (EC 4.2.1.11), encoded by NCAS0C05630 or G0VDS4_NAUCC.

Genes: NCAS0C05630, G0VDS4_NAUCC, G0VGB3_NAUCC, G0VEM6_NAUCC